A KEGG organism pathway
Organism: Thiosulfatimonas sediminis (Prokaryotes > Bacteria > other Gammaproteobacteria > Thiosulfatimonas)
Projected from a reference pathway through KEGG orthologs, so not all of it need apply to this organism.

Reaction sequence 1:
1) D-Glucose 1-phosphate => dTDP-glucose. dTTP + D-Glucose 1-phosphate <=> Diphosphate + dTDP-glucose (R02328, EC 2.7.7.24). Catalysed by glucose-1-phosphate thymidylyltransferase: rfbA (THMIRHAS_15370).
2) dTDP-glucose => dTDP-4-oxo-6-deoxy-D-glucose. dTDP-glucose <=> dTDP-4-oxo-6-deoxy-D-glucose + H2O (R06513, EC 4.2.1.46). Catalysed by dTDP-glucose 4,6-dehydratase: rfbB (THMIRHAS_15330).
3) dTDP-4-oxo-6-deoxy-D-glucose <=> dTDP-4-dehydro-beta-L-rhamnose (R06514, EC 5.1.3.13). Catalysed by dTDP-4-dehydrorhamnose 3,5-epimerase: THMIRHAS_15360.
4) dTDP-4-dehydro-beta-L-rhamnose => dTDP-L-rhamnose. dTDP-L-rhamnose + NADP+ <=> dTDP-4-dehydro-beta-L-rhamnose + NADPH + H+ (R02777, EC 1.1.1.133). Catalysed by dTDP-4-dehydrorhamnose reductase: THMIRHAS_15340.

The pathway described above: Polyketide sugar unit biosynthesis - Thiosulfatimonas sediminis
KEGG pathway tse00523
Class: Metabolism > Metabolism of terpenoids and polyketides

Modules complete in this genome:
  dTDP-L-Rha biosynthesis, Glc-1P => dTDP-L-Rha (M00793)
